Organism: Formosa sediminum PS13, genome GCF_007197735.1 (Bacteroidota); 6 of 16 orthologous groups of one pathway present.

- RpoA, DNA-directed RNA polymerase, alpha subunit/40 kD subunit (COG0202): FNB79_RS07450 (WP_143380710.1, 330 aa)
- RpoB, DNA-directed RNA polymerase, beta subunit/140 kD subunit (COG0085): FNB79_RS00445 (WP_143379429.1, 1270 aa)
- RpoC, DNA-directed RNA polymerase, beta' subunit/160 kD subunit (COG0086): FNB79_RS00440 (WP_143379428.1, 1434 aa)
- RpoD, DNA-directed RNA polymerase, sigma subunit (sigma70/sigma32) (COG0568): FNB79_RS02580 (WP_057777960.1, 287 aa), FNB79_RS06880 (WP_143380613.1, 287 aa)
- RpoE, DNA-directed RNA polymerase specialized sigma subunit, sigma24 family (COG1595): FNB79_RS02090 (WP_246073314.1, 191 aa), FNB79_RS03645 (WP_143380012.1, 180 aa), FNB79_RS03915 (WP_143380062.1, 233 aa), FNB79_RS07085 (WP_143380653.1, 182 aa), FNB79_RS07105 (WP_143380656.1, 177 aa), FNB79_RS07160 (WP_143380666.1, 184 aa), FNB79_RS08985 (WP_143382597.1, 165 aa), FNB79_RS09065 (WP_143381012.1, 180 aa), FNB79_RS09565 (WP_246073257.1, 194 aa), FNB79_RS10340 (WP_143381226.1, 164 aa), FNB79_RS10400 (WP_143382615.1, 176 aa), FNB79_RS12790 (WP_143381678.1, 184 aa), FNB79_RS13310 (WP_143381778.1, 197 aa), FNB79_RS14045 (WP_143381952.1, 194 aa), FNB79_RS14660 (WP_143382069.1, 184 aa), FNB79_RS14835 (WP_143382102.1, 201 aa), FNB79_RS15760 (WP_143382272.1, 169 aa), FNB79_RS16440 (WP_185967802.1, 194 aa), FNB79_RS16490 (WP_143382408.1, 201 aa), FNB79_RS16590 (WP_246073298.1, 186 aa)
- RpoN, DNA-directed RNA polymerase specialized sigma subunit, sigma54 homolog (COG1508): FNB79_RS03025 (WP_143379894.1, 486 aa)
Not found in this genome: RpoE (COG3343), RpoEps (COG5503), RpoF (COG1460), RpoZ (COG1758), FliA (COG1191), RPB5 (COG2012), RPB7 (COG1095), RPB9 (COG1594), RPB11 (COG1761), RPC10 (COG1996)

Pathway or system: RNA polymerase.
